Organism: Triticum turgidum
Source: MapMan bin assignment (PLAZA 5.0)

Genes assigned to this bin (2):
- TRITD7Av1G185610
- TRITD7Bv1G135300

MapMan bin: RNA processing > organelle machinery > pre-mRNA splicing > mitochondrial RNA splicing > group-II intron splicing > type-I splicing factor (nMAT1/2)
Identifier: 16.11.4.2.1.2
Parent bin: RNA processing > organelle machinery > pre-mRNA splicing > mitochondrial RNA splicing > group-II intron splicing
